Reactions with no subsystem in Lachancea fermentati (part 15 of 16)
Subsystem of ecModel_batch (Yeast-Species-GEMs, ec_Lachancea_fermentati_GEM), a genome-scale metabolic model of Lachancea fermentati. It holds 3357 reactions and 623 genes.

2955. TAG (1-18:0, 2-18:1, 3-16:0) transport, ER membrane-lipid particle (reversible)
   triglyceride (1-18:0, 2-18:1, 3-16:0) [lipid particle] → triglyceride (1-18:0, 2-18:1, 3-16:0) [endoplasmic reticulum membrane]

2956. TAG (1-18:0, 2-18:1, 3-16:1) transport, ER membrane-lipid particle
   triglyceride (1-18:0, 2-18:1, 3-16:1) [endoplasmic reticulum membrane] → triglyceride (1-18:0, 2-18:1, 3-16:1) [lipid particle]

2957. TAG (1-18:0, 2-18:1, 3-16:1) transport, ER membrane-lipid particle (reversible)
   triglyceride (1-18:0, 2-18:1, 3-16:1) [lipid particle] → triglyceride (1-18:0, 2-18:1, 3-16:1) [endoplasmic reticulum membrane]

2958. TAG (1-18:0, 2-18:1, 3-18:0) transport, ER membrane-lipid particle
   triglyceride (1-18:0, 2-18:1, 3-18:0) [endoplasmic reticulum membrane] → triglyceride (1-18:0, 2-18:1, 3-18:0) [lipid particle]

2959. TAG (1-18:0, 2-18:1, 3-18:0) transport, ER membrane-lipid particle (reversible)
   triglyceride (1-18:0, 2-18:1, 3-18:0) [lipid particle] → triglyceride (1-18:0, 2-18:1, 3-18:0) [endoplasmic reticulum membrane]

2960. TAG (1-18:0, 2-18:1, 3-18:1) transport, ER membrane-lipid particle
   triglyceride (1-18:0, 2-18:1, 3-18:1) [endoplasmic reticulum membrane] → triglyceride (1-18:0, 2-18:1, 3-18:1) [lipid particle]

2961. TAG (1-18:0, 2-18:1, 3-18:1) transport, ER membrane-lipid particle (reversible)
   triglyceride (1-18:0, 2-18:1, 3-18:1) [lipid particle] → triglyceride (1-18:0, 2-18:1, 3-18:1) [endoplasmic reticulum membrane]

2962. TAG (1-18:1, 2-18:1, 3-16:0) transport, ER membrane-lipid particle
   triglyceride (1-18:1, 2-18:1, 3-16:0) [endoplasmic reticulum membrane] → triglyceride (1-18:1, 2-18:1, 3-16:0) [lipid particle]

2963. TAG (1-18:1, 2-18:1, 3-16:0) transport, ER membrane-lipid particle (reversible)
   triglyceride (1-18:1, 2-18:1, 3-16:0) [lipid particle] → triglyceride (1-18:1, 2-18:1, 3-16:0) [endoplasmic reticulum membrane]

2964. TAG (1-18:1, 2-18:1, 3-16:1) transport, ER membrane-lipid particle
   triglyceride (1-18:1, 2-18:1, 3-16:1) [endoplasmic reticulum membrane] → triglyceride (1-18:1, 2-18:1, 3-16:1) [lipid particle]

2965. TAG (1-18:1, 2-18:1, 3-16:1) transport, ER membrane-lipid particle (reversible)
   triglyceride (1-18:1, 2-18:1, 3-16:1) [lipid particle] → triglyceride (1-18:1, 2-18:1, 3-16:1) [endoplasmic reticulum membrane]

2966. TAG (1-18:1, 2-18:1, 3-18:0) transport, ER membrane-lipid particle
   triglyceride (1-18:1, 2-18:1, 3-18:0) [endoplasmic reticulum membrane] → triglyceride (1-18:1, 2-18:1, 3-18:0) [lipid particle]

2967. TAG (1-18:1, 2-18:1, 3-18:0) transport, ER membrane-lipid particle (reversible)
   triglyceride (1-18:1, 2-18:1, 3-18:0) [lipid particle] → triglyceride (1-18:1, 2-18:1, 3-18:0) [endoplasmic reticulum membrane]

2968. TAG (1-18:1, 2-18:1, 3-18:1) transport, ER membrane-lipid particle
   triglyceride (1-18:1, 2-18:1, 3-18:1) [endoplasmic reticulum membrane] → triglyceride (1-18:1, 2-18:1, 3-18:1) [lipid particle]

2969. TAG (1-18:1, 2-18:1, 3-18:1) transport, ER membrane-lipid particle (reversible)
   triglyceride (1-18:1, 2-18:1, 3-18:1) [lipid particle] → triglyceride (1-18:1, 2-18:1, 3-18:1) [endoplasmic reticulum membrane]

2970. ergosteryl palmitoleate transport, ER membrane-lipid particle
   ergosteryl palmitoleate [endoplasmic reticulum membrane] → ergosteryl palmitoleate [lipid particle]

2971. ergosteryl palmitoleate transport, ER membrane-lipid particle (reversible)
   ergosteryl palmitoleate [lipid particle] → ergosteryl palmitoleate [endoplasmic reticulum membrane]

2972. ergosteryl oleate transport, ER membrane-lipid particle
   ergosteryl oleate [endoplasmic reticulum membrane] → ergosteryl oleate [lipid particle]

2973. ergosteryl oleate transport, ER membrane-lipid particle (reversible)
   ergosteryl oleate [lipid particle] → ergosteryl oleate [endoplasmic reticulum membrane]

2974. episteryl palmitoleate transport, ER membrane-lipid particle
   episteryl palmitoleate [endoplasmic reticulum membrane] → episteryl palmitoleate [lipid particle]

2975. episteryl palmitoleate transport, ER membrane-lipid particle (reversible)
   episteryl palmitoleate [lipid particle] → episteryl palmitoleate [endoplasmic reticulum membrane]

2976. episteryl oleate transport, ER membrane-lipid particle
   episteryl oleate [endoplasmic reticulum membrane] → episteryl oleate [lipid particle]

2977. episteryl oleate transport, ER membrane-lipid particle (reversible)
   episteryl oleate [lipid particle] → episteryl oleate [endoplasmic reticulum membrane]

2978. fecosteryl palmitoleate transport, ER membrane-lipid particle
   fecosteryl palmitoleate [endoplasmic reticulum membrane] → fecosteryl palmitoleate [lipid particle]

2979. fecosteryl palmitoleate transport, ER membrane-lipid particle (reversible)
   fecosteryl palmitoleate [lipid particle] → fecosteryl palmitoleate [endoplasmic reticulum membrane]

2980. fecosteryl oleate transport, ER membrane-lipid particle
   fecosteryl oleate [endoplasmic reticulum membrane] → fecosteryl oleate [lipid particle]

2981. fecosteryl oleate transport, ER membrane-lipid particle (reversible)
   fecosteryl oleate [lipid particle] → fecosteryl oleate [endoplasmic reticulum membrane]

2982. lanosteryl palmitoleate transport, ER membrane-lipid particle
   lanosteryl palmitoleate [endoplasmic reticulum membrane] → lanosteryl palmitoleate [lipid particle]

2983. lanosteryl palmitoleate transport, ER membrane-lipid particle (reversible)
   lanosteryl palmitoleate [lipid particle] → lanosteryl palmitoleate [endoplasmic reticulum membrane]

2984. lanosteryl oleate transport, ER membrane-lipid particle
   lanosteryl oleate [endoplasmic reticulum membrane] → lanosteryl oleate [lipid particle]

2985. lanosteryl oleate transport, ER membrane-lipid particle (reversible)
   lanosteryl oleate [lipid particle] → lanosteryl oleate [endoplasmic reticulum membrane]

2986. zymosteryl palmitoleate transport, ER membrane-lipid particle
   zymosteryl palmitoleate [endoplasmic reticulum membrane] → zymosteryl palmitoleate [lipid particle]

2987. zymosteryl palmitoleate transport, ER membrane-lipid particle (reversible)
   zymosteryl palmitoleate [lipid particle] → zymosteryl palmitoleate [endoplasmic reticulum membrane]

2988. zymosteryl palmitoleate transport, ER membrane-cell envelope
   zymosteryl palmitoleate [endoplasmic reticulum membrane] → zymosteryl palmitoleate [cell envelope]

2989. zymosteryl palmitoleate transport, ER membrane-cell envelope (reversible)
   zymosteryl palmitoleate [cell envelope] → zymosteryl palmitoleate [endoplasmic reticulum membrane]

2990. zymosteryl oleate transport, ER membrane-lipid particle
   zymosteryl oleate [endoplasmic reticulum membrane] → zymosteryl oleate [lipid particle]

2991. zymosteryl oleate transport, ER membrane-lipid particle (reversible)
   zymosteryl oleate [lipid particle] → zymosteryl oleate [endoplasmic reticulum membrane]

2992. zymosteryl oleate transport, ER membrane-cell envelope
   zymosteryl oleate [endoplasmic reticulum membrane] → zymosteryl oleate [cell envelope]

2993. zymosteryl oleate transport, ER membrane-cell envelope (reversible)
   zymosteryl oleate [cell envelope] → zymosteryl oleate [endoplasmic reticulum membrane]

2994. phosphatidylethanolamine (1-16:0, 2-16:1) transport, ER membrane-lipid particle
   phosphatidylethanolamine (1-16:0, 2-16:1) [endoplasmic reticulum membrane] → phosphatidylethanolamine (1-16:0, 2-16:1) [lipid particle]

2995. phosphatidylethanolamine (1-16:0, 2-16:1) transport, ER membrane-lipid particle (reversible)
   phosphatidylethanolamine (1-16:0, 2-16:1) [lipid particle] → phosphatidylethanolamine (1-16:0, 2-16:1) [endoplasmic reticulum membrane]

2996. phosphatidylethanolamine (1-16:0, 2-16:1) transport, ER membrane-cell envelope
   phosphatidylethanolamine (1-16:0, 2-16:1) [endoplasmic reticulum membrane] → phosphatidylethanolamine (1-16:0, 2-16:1) [cell envelope]
   Genes: DRS2

2997. phosphatidylethanolamine (1-16:0, 2-16:1) transport, ER membrane-cell envelope (reversible)
   phosphatidylethanolamine (1-16:0, 2-16:1) [cell envelope] → phosphatidylethanolamine (1-16:0, 2-16:1) [endoplasmic reticulum membrane]
   Genes: DRS2

2998. phosphatidylethanolamine (1-16:0, 2-16:1) transport, mitochondrial membrane-ER membrane (reversible)
   phosphatidylethanolamine (1-16:0, 2-16:1) [endoplasmic reticulum membrane] → phosphatidylethanolamine (1-16:0, 2-16:1) [mitochondrial membrane]

2999. phosphatidylethanolamine (1-16:0, 2-16:1) transport, mitochondrial membrane-ER membrane
   phosphatidylethanolamine (1-16:0, 2-16:1) [mitochondrial membrane] → phosphatidylethanolamine (1-16:0, 2-16:1) [endoplasmic reticulum membrane]

3000. phosphatidylethanolamine (1-16:0, 2-16:1) transport, Golgi membrane-ER membrane (reversible)
   phosphatidylethanolamine (1-16:0, 2-16:1) [endoplasmic reticulum membrane] → phosphatidylethanolamine (1-16:0, 2-16:1) [Golgi membrane]
   Genes: DRS2

3001. phosphatidylethanolamine (1-16:0, 2-16:1) transport, Golgi membrane-ER membrane
   phosphatidylethanolamine (1-16:0, 2-16:1) [Golgi membrane] → phosphatidylethanolamine (1-16:0, 2-16:1) [endoplasmic reticulum membrane]
   Genes: DRS2

3002. phosphatidylethanolamine (1-16:0, 2-16:1) transport, vacuolar membrane-ER membrane (reversible)
   phosphatidylethanolamine (1-16:0, 2-16:1) [endoplasmic reticulum membrane] → phosphatidylethanolamine (1-16:0, 2-16:1) [vacuolar membrane]

3003. phosphatidylethanolamine (1-16:0, 2-16:1) transport, vacuolar membrane-ER membrane
   phosphatidylethanolamine (1-16:0, 2-16:1) [vacuolar membrane] → phosphatidylethanolamine (1-16:0, 2-16:1) [endoplasmic reticulum membrane]

3004. phosphatidylethanolamine (1-16:1, 2-16:1) transport, ER membrane-lipid particle
   phosphatidylethanolamine (1-16:1, 2-16:1) [endoplasmic reticulum membrane] → phosphatidylethanolamine (1-16:1, 2-16:1) [lipid particle]

3005. phosphatidylethanolamine (1-16:1, 2-16:1) transport, ER membrane-lipid particle (reversible)
   phosphatidylethanolamine (1-16:1, 2-16:1) [lipid particle] → phosphatidylethanolamine (1-16:1, 2-16:1) [endoplasmic reticulum membrane]

3006. phosphatidylethanolamine (1-16:1, 2-16:1) transport, ER membrane-cell envelope
   phosphatidylethanolamine (1-16:1, 2-16:1) [endoplasmic reticulum membrane] → phosphatidylethanolamine (1-16:1, 2-16:1) [cell envelope]
   Genes: DRS2

3007. phosphatidylethanolamine (1-16:1, 2-16:1) transport, ER membrane-cell envelope (reversible)
   phosphatidylethanolamine (1-16:1, 2-16:1) [cell envelope] → phosphatidylethanolamine (1-16:1, 2-16:1) [endoplasmic reticulum membrane]
   Genes: DRS2

3008. phosphatidylethanolamine (1-16:1, 2-16:1) transport, mitochondrial membrane-ER membrane (reversible)
   phosphatidylethanolamine (1-16:1, 2-16:1) [endoplasmic reticulum membrane] → phosphatidylethanolamine (1-16:1, 2-16:1) [mitochondrial membrane]

3009. phosphatidylethanolamine (1-16:1, 2-16:1) transport, mitochondrial membrane-ER membrane
   phosphatidylethanolamine (1-16:1, 2-16:1) [mitochondrial membrane] → phosphatidylethanolamine (1-16:1, 2-16:1) [endoplasmic reticulum membrane]

3010. phosphatidylethanolamine (1-16:1, 2-16:1) transport, Golgi membrane-ER membrane (reversible)
   phosphatidylethanolamine (1-16:1, 2-16:1) [endoplasmic reticulum membrane] → phosphatidylethanolamine (1-16:1, 2-16:1) [Golgi membrane]
   Genes: DRS2

3011. phosphatidylethanolamine (1-16:1, 2-16:1) transport, Golgi membrane-ER membrane
   phosphatidylethanolamine (1-16:1, 2-16:1) [Golgi membrane] → phosphatidylethanolamine (1-16:1, 2-16:1) [endoplasmic reticulum membrane]
   Genes: DRS2

3012. phosphatidylethanolamine (1-16:1, 2-16:1) transport, vacuolar membrane-ER membrane (reversible)
   phosphatidylethanolamine (1-16:1, 2-16:1) [endoplasmic reticulum membrane] → phosphatidylethanolamine (1-16:1, 2-16:1) [vacuolar membrane]

3013. phosphatidylethanolamine (1-16:1, 2-16:1) transport, vacuolar membrane-ER membrane
   phosphatidylethanolamine (1-16:1, 2-16:1) [vacuolar membrane] → phosphatidylethanolamine (1-16:1, 2-16:1) [endoplasmic reticulum membrane]

3014. phosphatidylethanolamine (1-18:0, 2-16:1) transport, ER membrane-lipid particle
   phosphatidylethanolamine (1-18:0, 2-16:1) [endoplasmic reticulum membrane] → phosphatidylethanolamine (1-18:0, 2-16:1) [lipid particle]

3015. phosphatidylethanolamine (1-18:0, 2-16:1) transport, ER membrane-lipid particle (reversible)
   phosphatidylethanolamine (1-18:0, 2-16:1) [lipid particle] → phosphatidylethanolamine (1-18:0, 2-16:1) [endoplasmic reticulum membrane]

3016. phosphatidylethanolamine (1-18:0, 2-16:1) transport, ER membrane-cell envelope
   phosphatidylethanolamine (1-18:0, 2-16:1) [endoplasmic reticulum membrane] → phosphatidylethanolamine (1-18:0, 2-16:1) [cell envelope]
   Genes: DRS2

3017. phosphatidylethanolamine (1-18:0, 2-16:1) transport, ER membrane-cell envelope (reversible)
   phosphatidylethanolamine (1-18:0, 2-16:1) [cell envelope] → phosphatidylethanolamine (1-18:0, 2-16:1) [endoplasmic reticulum membrane]
   Genes: DRS2

3018. phosphatidylethanolamine (1-18:0, 2-16:1) transport, mitochondrial membrane-ER membrane (reversible)
   phosphatidylethanolamine (1-18:0, 2-16:1) [endoplasmic reticulum membrane] → phosphatidylethanolamine (1-18:0, 2-16:1) [mitochondrial membrane]

3019. phosphatidylethanolamine (1-18:0, 2-16:1) transport, mitochondrial membrane-ER membrane
   phosphatidylethanolamine (1-18:0, 2-16:1) [mitochondrial membrane] → phosphatidylethanolamine (1-18:0, 2-16:1) [endoplasmic reticulum membrane]

3020. phosphatidylethanolamine (1-18:0, 2-16:1) transport, Golgi membrane-ER membrane (reversible)
   phosphatidylethanolamine (1-18:0, 2-16:1) [endoplasmic reticulum membrane] → phosphatidylethanolamine (1-18:0, 2-16:1) [Golgi membrane]
   Genes: DRS2

3021. phosphatidylethanolamine (1-18:0, 2-16:1) transport, Golgi membrane-ER membrane
   phosphatidylethanolamine (1-18:0, 2-16:1) [Golgi membrane] → phosphatidylethanolamine (1-18:0, 2-16:1) [endoplasmic reticulum membrane]
   Genes: DRS2

3022. phosphatidylethanolamine (1-18:0, 2-16:1) transport, vacuolar membrane-ER membrane (reversible)
   phosphatidylethanolamine (1-18:0, 2-16:1) [endoplasmic reticulum membrane] → phosphatidylethanolamine (1-18:0, 2-16:1) [vacuolar membrane]

3023. phosphatidylethanolamine (1-18:0, 2-16:1) transport, vacuolar membrane-ER membrane
   phosphatidylethanolamine (1-18:0, 2-16:1) [vacuolar membrane] → phosphatidylethanolamine (1-18:0, 2-16:1) [endoplasmic reticulum membrane]

3024. phosphatidylethanolamine (1-18:1, 2-16:1) transport, ER membrane-lipid particle
   phosphatidylethanolamine (1-18:1, 2-16:1) [endoplasmic reticulum membrane] → phosphatidylethanolamine (1-18:1, 2-16:1) [lipid particle]

3025. phosphatidylethanolamine (1-18:1, 2-16:1) transport, ER membrane-lipid particle (reversible)
   phosphatidylethanolamine (1-18:1, 2-16:1) [lipid particle] → phosphatidylethanolamine (1-18:1, 2-16:1) [endoplasmic reticulum membrane]

3026. phosphatidylethanolamine (1-18:1, 2-16:1) transport, ER membrane-cell envelope
   phosphatidylethanolamine (1-18:1, 2-16:1) [endoplasmic reticulum membrane] → phosphatidylethanolamine (1-18:1, 2-16:1) [cell envelope]
   Genes: DRS2

3027. phosphatidylethanolamine (1-18:1, 2-16:1) transport, ER membrane-cell envelope (reversible)
   phosphatidylethanolamine (1-18:1, 2-16:1) [cell envelope] → phosphatidylethanolamine (1-18:1, 2-16:1) [endoplasmic reticulum membrane]
   Genes: DRS2

3028. phosphatidylethanolamine (1-18:1, 2-16:1) transport, mitochondrial membrane-ER membrane (reversible)
   phosphatidylethanolamine (1-18:1, 2-16:1) [endoplasmic reticulum membrane] → phosphatidylethanolamine (1-18:1, 2-16:1) [mitochondrial membrane]

3029. phosphatidylethanolamine (1-18:1, 2-16:1) transport, mitochondrial membrane-ER membrane
   phosphatidylethanolamine (1-18:1, 2-16:1) [mitochondrial membrane] → phosphatidylethanolamine (1-18:1, 2-16:1) [endoplasmic reticulum membrane]

3030. phosphatidylethanolamine (1-18:1, 2-16:1) transport, Golgi membrane-ER membrane (reversible)
   phosphatidylethanolamine (1-18:1, 2-16:1) [endoplasmic reticulum membrane] → phosphatidylethanolamine (1-18:1, 2-16:1) [Golgi membrane]
   Genes: DRS2

3031. phosphatidylethanolamine (1-18:1, 2-16:1) transport, Golgi membrane-ER membrane
   phosphatidylethanolamine (1-18:1, 2-16:1) [Golgi membrane] → phosphatidylethanolamine (1-18:1, 2-16:1) [endoplasmic reticulum membrane]
   Genes: DRS2

3032. phosphatidylethanolamine (1-18:1, 2-16:1) transport, vacuolar membrane-ER membrane (reversible)
   phosphatidylethanolamine (1-18:1, 2-16:1) [endoplasmic reticulum membrane] → phosphatidylethanolamine (1-18:1, 2-16:1) [vacuolar membrane]

3033. phosphatidylethanolamine (1-18:1, 2-16:1) transport, vacuolar membrane-ER membrane
   phosphatidylethanolamine (1-18:1, 2-16:1) [vacuolar membrane] → phosphatidylethanolamine (1-18:1, 2-16:1) [endoplasmic reticulum membrane]

3034. phosphatidylethanolamine (1-16:0, 2-18:1) transport, ER membrane-lipid particle
   phosphatidylethanolamine (1-16:0, 2-18:1) [endoplasmic reticulum membrane] → phosphatidylethanolamine (1-16:0, 2-18:1) [lipid particle]

3035. phosphatidylethanolamine (1-16:0, 2-18:1) transport, ER membrane-lipid particle (reversible)
   phosphatidylethanolamine (1-16:0, 2-18:1) [lipid particle] → phosphatidylethanolamine (1-16:0, 2-18:1) [endoplasmic reticulum membrane]

3036. phosphatidylethanolamine (1-16:0, 2-18:1) transport, ER membrane-cell envelope
   phosphatidylethanolamine (1-16:0, 2-18:1) [endoplasmic reticulum membrane] → phosphatidylethanolamine (1-16:0, 2-18:1) [cell envelope]
   Genes: DRS2

3037. phosphatidylethanolamine (1-16:0, 2-18:1) transport, ER membrane-cell envelope (reversible)
   phosphatidylethanolamine (1-16:0, 2-18:1) [cell envelope] → phosphatidylethanolamine (1-16:0, 2-18:1) [endoplasmic reticulum membrane]
   Genes: DRS2

3038. phosphatidylethanolamine (1-16:0, 2-18:1) transport, mitochondrial membrane-ER membrane (reversible)
   phosphatidylethanolamine (1-16:0, 2-18:1) [endoplasmic reticulum membrane] → phosphatidylethanolamine (1-16:0, 2-18:1) [mitochondrial membrane]

3039. phosphatidylethanolamine (1-16:0, 2-18:1) transport, mitochondrial membrane-ER membrane
   phosphatidylethanolamine (1-16:0, 2-18:1) [mitochondrial membrane] → phosphatidylethanolamine (1-16:0, 2-18:1) [endoplasmic reticulum membrane]

3040. phosphatidylethanolamine (1-16:0, 2-18:1) transport, Golgi membrane-ER membrane (reversible)
   phosphatidylethanolamine (1-16:0, 2-18:1) [endoplasmic reticulum membrane] → phosphatidylethanolamine (1-16:0, 2-18:1) [Golgi membrane]
   Genes: DRS2

3041. phosphatidylethanolamine (1-16:0, 2-18:1) transport, Golgi membrane-ER membrane
   phosphatidylethanolamine (1-16:0, 2-18:1) [Golgi membrane] → phosphatidylethanolamine (1-16:0, 2-18:1) [endoplasmic reticulum membrane]
   Genes: DRS2

3042. phosphatidylethanolamine (1-16:0, 2-18:1) transport, vacuolar membrane-ER membrane (reversible)
   phosphatidylethanolamine (1-16:0, 2-18:1) [endoplasmic reticulum membrane] → phosphatidylethanolamine (1-16:0, 2-18:1) [vacuolar membrane]

3043. phosphatidylethanolamine (1-16:0, 2-18:1) transport, vacuolar membrane-ER membrane
   phosphatidylethanolamine (1-16:0, 2-18:1) [vacuolar membrane] → phosphatidylethanolamine (1-16:0, 2-18:1) [endoplasmic reticulum membrane]

3044. phosphatidylethanolamine (1-16:1, 2-18:1) transport, ER membrane-lipid particle
   phosphatidylethanolamine (1-16:1, 2-18:1) [endoplasmic reticulum membrane] → phosphatidylethanolamine (1-16:1, 2-18:1) [lipid particle]

3045. phosphatidylethanolamine (1-16:1, 2-18:1) transport, ER membrane-lipid particle (reversible)
   phosphatidylethanolamine (1-16:1, 2-18:1) [lipid particle] → phosphatidylethanolamine (1-16:1, 2-18:1) [endoplasmic reticulum membrane]

3046. phosphatidylethanolamine (1-16:1, 2-18:1) transport, ER membrane-cell envelope
   phosphatidylethanolamine (1-16:1, 2-18:1) [endoplasmic reticulum membrane] → phosphatidylethanolamine (1-16:1, 2-18:1) [cell envelope]
   Genes: DRS2

3047. phosphatidylethanolamine (1-16:1, 2-18:1) transport, ER membrane-cell envelope (reversible)
   phosphatidylethanolamine (1-16:1, 2-18:1) [cell envelope] → phosphatidylethanolamine (1-16:1, 2-18:1) [endoplasmic reticulum membrane]
   Genes: DRS2

3048. phosphatidylethanolamine (1-16:1, 2-18:1) transport, mitochondrial membrane-ER membrane (reversible)
   phosphatidylethanolamine (1-16:1, 2-18:1) [endoplasmic reticulum membrane] → phosphatidylethanolamine (1-16:1, 2-18:1) [mitochondrial membrane]

3049. phosphatidylethanolamine (1-16:1, 2-18:1) transport, mitochondrial membrane-ER membrane
   phosphatidylethanolamine (1-16:1, 2-18:1) [mitochondrial membrane] → phosphatidylethanolamine (1-16:1, 2-18:1) [endoplasmic reticulum membrane]

3050. phosphatidylethanolamine (1-16:1, 2-18:1) transport, Golgi membrane-ER membrane (reversible)
   phosphatidylethanolamine (1-16:1, 2-18:1) [endoplasmic reticulum membrane] → phosphatidylethanolamine (1-16:1, 2-18:1) [Golgi membrane]
   Genes: DRS2

3051. phosphatidylethanolamine (1-16:1, 2-18:1) transport, Golgi membrane-ER membrane
   phosphatidylethanolamine (1-16:1, 2-18:1) [Golgi membrane] → phosphatidylethanolamine (1-16:1, 2-18:1) [endoplasmic reticulum membrane]
   Genes: DRS2

3052. phosphatidylethanolamine (1-16:1, 2-18:1) transport, vacuolar membrane-ER membrane (reversible)
   phosphatidylethanolamine (1-16:1, 2-18:1) [endoplasmic reticulum membrane] → phosphatidylethanolamine (1-16:1, 2-18:1) [vacuolar membrane]

3053. phosphatidylethanolamine (1-16:1, 2-18:1) transport, vacuolar membrane-ER membrane
   phosphatidylethanolamine (1-16:1, 2-18:1) [vacuolar membrane] → phosphatidylethanolamine (1-16:1, 2-18:1) [endoplasmic reticulum membrane]

3054. phosphatidylethanolamine (1-18:0, 2-18:1) transport, ER membrane-lipid particle
   phosphatidylethanolamine (1-18:0, 2-18:1) [endoplasmic reticulum membrane] → phosphatidylethanolamine (1-18:0, 2-18:1) [lipid particle]

3055. phosphatidylethanolamine (1-18:0, 2-18:1) transport, ER membrane-lipid particle (reversible)
   phosphatidylethanolamine (1-18:0, 2-18:1) [lipid particle] → phosphatidylethanolamine (1-18:0, 2-18:1) [endoplasmic reticulum membrane]

3056. phosphatidylethanolamine (1-18:0, 2-18:1) transport, ER membrane-cell envelope
   phosphatidylethanolamine (1-18:0, 2-18:1) [endoplasmic reticulum membrane] → phosphatidylethanolamine (1-18:0, 2-18:1) [cell envelope]
   Genes: DRS2

3057. phosphatidylethanolamine (1-18:0, 2-18:1) transport, ER membrane-cell envelope (reversible)
   phosphatidylethanolamine (1-18:0, 2-18:1) [cell envelope] → phosphatidylethanolamine (1-18:0, 2-18:1) [endoplasmic reticulum membrane]
   Genes: DRS2

3058. phosphatidylethanolamine (1-18:0, 2-18:1) transport, mitochondrial membrane-ER membrane (reversible)
   phosphatidylethanolamine (1-18:0, 2-18:1) [endoplasmic reticulum membrane] → phosphatidylethanolamine (1-18:0, 2-18:1) [mitochondrial membrane]

3059. phosphatidylethanolamine (1-18:0, 2-18:1) transport, mitochondrial membrane-ER membrane
   phosphatidylethanolamine (1-18:0, 2-18:1) [mitochondrial membrane] → phosphatidylethanolamine (1-18:0, 2-18:1) [endoplasmic reticulum membrane]

3060. phosphatidylethanolamine (1-18:0, 2-18:1) transport, Golgi membrane-ER membrane (reversible)
   phosphatidylethanolamine (1-18:0, 2-18:1) [endoplasmic reticulum membrane] → phosphatidylethanolamine (1-18:0, 2-18:1) [Golgi membrane]
   Genes: DRS2

3061. phosphatidylethanolamine (1-18:0, 2-18:1) transport, Golgi membrane-ER membrane
   phosphatidylethanolamine (1-18:0, 2-18:1) [Golgi membrane] → phosphatidylethanolamine (1-18:0, 2-18:1) [endoplasmic reticulum membrane]
   Genes: DRS2

3062. phosphatidylethanolamine (1-18:0, 2-18:1) transport, vacuolar membrane-ER membrane (reversible)
   phosphatidylethanolamine (1-18:0, 2-18:1) [endoplasmic reticulum membrane] → phosphatidylethanolamine (1-18:0, 2-18:1) [vacuolar membrane]

3063. phosphatidylethanolamine (1-18:0, 2-18:1) transport, vacuolar membrane-ER membrane
   phosphatidylethanolamine (1-18:0, 2-18:1) [vacuolar membrane] → phosphatidylethanolamine (1-18:0, 2-18:1) [endoplasmic reticulum membrane]

3064. phosphatidylethanolamine (1-18:1, 2-18:1) transport, ER membrane-lipid particle
   phosphatidylethanolamine (1-18:1, 2-18:1) [endoplasmic reticulum membrane] → phosphatidylethanolamine (1-18:1, 2-18:1) [lipid particle]

3065. phosphatidylethanolamine (1-18:1, 2-18:1) transport, ER membrane-lipid particle (reversible)
   phosphatidylethanolamine (1-18:1, 2-18:1) [lipid particle] → phosphatidylethanolamine (1-18:1, 2-18:1) [endoplasmic reticulum membrane]

3066. phosphatidylethanolamine (1-18:1, 2-18:1) transport, ER membrane-cell envelope
   phosphatidylethanolamine (1-18:1, 2-18:1) [endoplasmic reticulum membrane] → phosphatidylethanolamine (1-18:1, 2-18:1) [cell envelope]
   Genes: DRS2

3067. phosphatidylethanolamine (1-18:1, 2-18:1) transport, ER membrane-cell envelope (reversible)
   phosphatidylethanolamine (1-18:1, 2-18:1) [cell envelope] → phosphatidylethanolamine (1-18:1, 2-18:1) [endoplasmic reticulum membrane]
   Genes: DRS2

3068. phosphatidylethanolamine (1-18:1, 2-18:1) transport, mitochondrial membrane-ER membrane (reversible)
   phosphatidylethanolamine (1-18:1, 2-18:1) [endoplasmic reticulum membrane] → phosphatidylethanolamine (1-18:1, 2-18:1) [mitochondrial membrane]

3069. phosphatidylethanolamine (1-18:1, 2-18:1) transport, mitochondrial membrane-ER membrane
   phosphatidylethanolamine (1-18:1, 2-18:1) [mitochondrial membrane] → phosphatidylethanolamine (1-18:1, 2-18:1) [endoplasmic reticulum membrane]

3070. phosphatidylethanolamine (1-18:1, 2-18:1) transport, Golgi membrane-ER membrane (reversible)
   phosphatidylethanolamine (1-18:1, 2-18:1) [endoplasmic reticulum membrane] → phosphatidylethanolamine (1-18:1, 2-18:1) [Golgi membrane]
   Genes: DRS2

3071. phosphatidylethanolamine (1-18:1, 2-18:1) transport, Golgi membrane-ER membrane
   phosphatidylethanolamine (1-18:1, 2-18:1) [Golgi membrane] → phosphatidylethanolamine (1-18:1, 2-18:1) [endoplasmic reticulum membrane]
   Genes: DRS2

3072. phosphatidylethanolamine (1-18:1, 2-18:1) transport, vacuolar membrane-ER membrane (reversible)
   phosphatidylethanolamine (1-18:1, 2-18:1) [endoplasmic reticulum membrane] → phosphatidylethanolamine (1-18:1, 2-18:1) [vacuolar membrane]

3073. phosphatidylethanolamine (1-18:1, 2-18:1) transport, vacuolar membrane-ER membrane
   phosphatidylethanolamine (1-18:1, 2-18:1) [vacuolar membrane] → phosphatidylethanolamine (1-18:1, 2-18:1) [endoplasmic reticulum membrane]

3074. 1-acylglycerophosphocholine (16:0) transport, ER membrane-lipid particle
   1-acylglycerophosphocholine (16:0) [endoplasmic reticulum membrane] → 1-acylglycerophosphocholine (16:0) [lipid particle]

3075. 1-acylglycerophosphocholine (16:0) transport, ER membrane-lipid particle (reversible)
   1-acylglycerophosphocholine (16:0) [lipid particle] → 1-acylglycerophosphocholine (16:0) [endoplasmic reticulum membrane]

3076. 1-acylglycerophosphocholine (16:1) transport, ER membrane-lipid particle
   1-acylglycerophosphocholine (16:1) [endoplasmic reticulum membrane] → 1-acylglycerophosphocholine (16:1) [lipid particle]

3077. 1-acylglycerophosphocholine (16:1) transport, ER membrane-lipid particle (reversible)
   1-acylglycerophosphocholine (16:1) [lipid particle] → 1-acylglycerophosphocholine (16:1) [endoplasmic reticulum membrane]

3078. 1-acylglycerophosphocholine (18:0) transport, ER membrane-lipid particle
   1-acylglycerophosphocholine (18:0) [endoplasmic reticulum membrane] → 1-acylglycerophosphocholine (18:0) [lipid particle]

3079. 1-acylglycerophosphocholine (18:0) transport, ER membrane-lipid particle (reversible)
   1-acylglycerophosphocholine (18:0) [lipid particle] → 1-acylglycerophosphocholine (18:0) [endoplasmic reticulum membrane]

3080. 1-acylglycerophosphocholine (18:1) transport, ER membrane-lipid particle
   1-acylglycerophosphocholine (18:1) [endoplasmic reticulum membrane] → 1-acylglycerophosphocholine (18:1) [lipid particle]

3081. 1-acylglycerophosphocholine (18:1) transport, ER membrane-lipid particle (reversible)
   1-acylglycerophosphocholine (18:1) [lipid particle] → 1-acylglycerophosphocholine (18:1) [endoplasmic reticulum membrane]

3082. 1-acylglycerophosphoethanolamine (16:0) transport, ER membrane-lipid particle
   1-acylglycerophosphoethanolamine (16:0) [endoplasmic reticulum membrane] → 1-acylglycerophosphoethanolamine (16:0) [lipid particle]

3083. 1-acylglycerophosphoethanolamine (16:0) transport, ER membrane-lipid particle (reversible)
   1-acylglycerophosphoethanolamine (16:0) [lipid particle] → 1-acylglycerophosphoethanolamine (16:0) [endoplasmic reticulum membrane]

3084. 1-acylglycerophosphoethanolamine (16:1) transport, ER membrane-lipid particle
   1-acylglycerophosphoethanolamine (16:1) [endoplasmic reticulum membrane] → 1-acylglycerophosphoethanolamine (16:1) [lipid particle]

3085. 1-acylglycerophosphoethanolamine (16:1) transport, ER membrane-lipid particle (reversible)
   1-acylglycerophosphoethanolamine (16:1) [lipid particle] → 1-acylglycerophosphoethanolamine (16:1) [endoplasmic reticulum membrane]

3086. 1-acylglycerophosphoethanolamine (18:0) transport, ER membrane-lipid particle
   1-acylglycerophosphoethanolamine (18:0) [endoplasmic reticulum membrane] → 1-acylglycerophosphoethanolamine (18:0) [lipid particle]

3087. 1-acylglycerophosphoethanolamine (18:0) transport, ER membrane-lipid particle (reversible)
   1-acylglycerophosphoethanolamine (18:0) [lipid particle] → 1-acylglycerophosphoethanolamine (18:0) [endoplasmic reticulum membrane]

3088. 1-acylglycerophosphoethanolamine (18:1) transport, ER membrane-lipid particle
   1-acylglycerophosphoethanolamine (18:1) [endoplasmic reticulum membrane] → 1-acylglycerophosphoethanolamine (18:1) [lipid particle]

3089. 1-acylglycerophosphoethanolamine (18:1) transport, ER membrane-lipid particle (reversible)
   1-acylglycerophosphoethanolamine (18:1) [lipid particle] → 1-acylglycerophosphoethanolamine (18:1) [endoplasmic reticulum membrane]

3090. protein pseudoreaction
   0.527012 Ala-tRNA(Ala) + 0.184592 Arg-tRNA(Arg) + 0.11682 Asn-tRNA(Asn) + 0.341731 Asp-tRNA(Asp) + 0.00758126 Cys-tRNA(Cys) + 0.12107 Gln-tRNA(Gln) + 0.34667 Glu-tRNA(Glu) + 0.333575 Gly-tRNA(Gly) + 0.0761572 His-tRNA(His) + 0.22135 Ile-tRNA(Ile) + 0.340467 Leu-tRNA(Leu) + 0.328751 Lys-tRNA(Lys) + 0.0582379 Met-tRNA(Met) + 0.153808 Phe-tRNA(Phe) + 0.189187 Pro-tRNA(Pro) + 0.212964 Ser-tRNA(Ser) + 0.219857 Thr-tRNA(Thr) + 0.0326224 Trp-tRNA(Trp) + 0.117165 Tyr-tRNA(Tyr) + 0.30394 Val-tRNA(Val) → 0.527012 tRNA(Ala) + 0.184592 tRNA(Arg) + 0.11682 tRNA(Asn) + 0.341731 tRNA(Asp) + 0.00758126 tRNA(Cys) + 0.12107 tRNA(Gln) + 0.34667 tRNA(Glu) + 0.333575 tRNA(Gly) + 0.0761572 tRNA(His) + 0.22135 tRNA(Ile) + 0.340467 tRNA(Leu) + 0.328751 tRNA(Lys) + 0.0582379 tRNA(Met) + 0.153808 tRNA(Phe) + 0.189187 tRNA(Pro) + 0.212964 tRNA(Ser) + 0.219857 tRNA(Thr) + 0.0326224 tRNA(Trp) + 0.117165 tRNA(Tyr) + 0.30394 tRNA(Val) + protein  (cytoplasm)

3091. L-arginyl-tRNA(Arg):protein arginyltransferase (reversible), EC 2.3.2.8
   H+ + tRNA(Arg) + L-Arginyl-protein → Arg-tRNA(Arg) + Protein  (cytoplasm)
   Genes: ATE1

3092. L-arginyl-tRNA(Arg):protein arginyltransferase, EC 2.3.2.8
   Arg-tRNA(Arg) + Protein → H+ + tRNA(Arg) + L-Arginyl-protein  (cytoplasm)
   Genes: ATE1

3093. (R)-Acetoin:NAD+ oxidoreductase, EC 1.1.1.303
   (R)-acetoin + NAD → H+ + NADH + diacetyl  (cytoplasm)
   Genes: BDH2

3094. (R)-Acetoin:NAD+ oxidoreductase (reversible), EC 1.1.1.303
   H+ + NADH + diacetyl → (R)-acetoin + NAD  (cytoplasm)
   Genes: BDH2

3095. (R)-acetoin transport
   (R)-acetoin [cytoplasm] + H+ [cytoplasm] → H+ [nucleus] + (R)-acetoin [nucleus]

3096. Probable diacetyl reductase [(R)-acetoin forming] 2 (EC 1.1.1.303)
   NAD [nucleus] + (R)-acetoin [nucleus] → H+ [cytoplasm] + diacetyl [nucleus] + NADH [nucleus]
   Genes: BDH2

3097. Probable diacetyl reductase [(R)-acetoin forming] 2 (EC 1.1.1.303) (reversible)
   H+ [cytoplasm] + diacetyl [nucleus] + NADH [nucleus] → NAD [nucleus] + (R)-acetoin [nucleus]
   Genes: BDH2

3098. (R)-acetoin transport (reversible)
   H+ [nucleus] + (R)-acetoin [nucleus] → (R)-acetoin [cytoplasm] + H+ [cytoplasm]

3099. ADP-ribose 1''-phosphate phosphatase (EC 3.1.3.84) (EC 3.2.2.-) ([Protein ADP-ribosylglutamate] hydrolase)
   H2O + ADP-D-ribose 1''-phosphate → phosphate + ADP-ribose  (cytoplasm)
   Genes: POA1 or YMR087W

3100. ADP-ribose pyrophosphatase (EC 3.6.1.13) (ADP-ribose diphosphatase) (ADP-ribose phosphohydrolase) (Adenosine diphosphoribose pyrophosphatase) (ADPR-PPase)
   H2O + ADP-ribose → AMP + 2 H+ + D-ribofuranose 5-phosphate  (cytoplasm)
   Genes: YSA1

3101. ADP-ribose pyrophosphatase (EC 3.6.1.13) (ADP-ribose diphosphatase) (ADP-ribose phosphohydrolase) (Adenosine diphosphoribose pyrophosphatase) (ADPR-PPase) (reversible)
   AMP + 2 H+ + D-ribofuranose 5-phosphate → H2O + ADP-ribose  (cytoplasm)
   Genes: YSA1

3102. ADP-ribose transport
   ADP-ribose [cytoplasm] → ADP-ribose [nucleus]

3103. ADP-ribose transport (reversible)
   ADP-ribose [nucleus] → ADP-ribose [cytoplasm]

3104. ADP-ribose 1''-phosphate phosphatase (EC 3.1.3.84) (EC 3.2.2.-) ([Protein ADP-ribosylglutamate] hydrolase) (reversible)
   phosphate + ADP-ribose → H2O + ADP-D-ribose 1''-phosphate  (cytoplasm)
   Genes: POA1 or YMR087W

3105. oxalate:CoA ligase (AMP-forming), EC 6.-.-.-
   ATP + CoA + Oxalate → AMP + diphosphate + Oxalyl-CoA  (peroxisome)
   Genes: PCS60

3106. oxalate:CoA ligase (AMP-forming) (reversible), EC 6.-.-.-
   AMP + diphosphate + Oxalyl-CoA → ATP + CoA + Oxalate  (peroxisome)
   Genes: PCS60

3107. Putative aryl-alcohol dehydrogenase AAD3 (EC 1.1.1.-)
   NAD + 3-chlorobenzyl alcohol → H+ + NADH + 3-chlorobenzaldehyde  (cytoplasm)
   Genes: AAD3 or AAD4 or AAD10 or AAD14 or YPL088W

3108. Putative aryl-alcohol dehydrogenase AAD3 (EC 1.1.1.-) (reversible)
   H+ + NADH + 3-chlorobenzaldehyde → NAD + 3-chlorobenzyl alcohol  (cytoplasm)
   Genes: AAD3 or AAD4 or AAD10 or AAD14 or YPL088W

3109. Putative aryl-alcohol dehydrogenase AAD3 (EC 1.1.1.-)
   NAD + 3-hydroxybenzyl alcohol → H+ + NADH + 3-hydroxybenzaldehyde  (cytoplasm)
   Genes: AAD3 or AAD4 or AAD10 or AAD14 or YPL088W

3110. Putative aryl-alcohol dehydrogenase AAD3 (EC 1.1.1.-) (reversible)
   H+ + NADH + 3-hydroxybenzaldehyde → NAD + 3-hydroxybenzyl alcohol  (cytoplasm)
   Genes: AAD3 or AAD4 or AAD10 or AAD14 or YPL088W

3111. Putative aryl-alcohol dehydrogenase AAD3 (EC 1.1.1.-)
   NAD + 3-methylbenzyl alcohol → H+ + NADH + 3-methylbenzaldehyde  (cytoplasm)
   Genes: AAD3 or AAD4 or AAD10 or AAD14 or YPL088W

3112. Putative aryl-alcohol dehydrogenase AAD3 (EC 1.1.1.-) (reversible)
   H+ + NADH + 3-methylbenzaldehyde → NAD + 3-methylbenzyl alcohol  (cytoplasm)
   Genes: AAD3 or AAD4 or AAD10 or AAD14 or YPL088W

3113. Putative aryl-alcohol dehydrogenase AAD3 (EC 1.1.1.-)
   NAD + 4-isopropylbenzyl alcohol → H+ + NADH + p-cumic aldehyde  (cytoplasm)
   Genes: AAD3 or AAD4 or AAD10 or AAD14 or YPL088W

3114. Putative aryl-alcohol dehydrogenase AAD3 (EC 1.1.1.-) (reversible)
   H+ + NADH + p-cumic aldehyde → NAD + 4-isopropylbenzyl alcohol  (cytoplasm)
   Genes: AAD3 or AAD4 or AAD10 or AAD14 or YPL088W

3115. Putative aryl-alcohol dehydrogenase AAD3 (EC 1.1.1.-)
   NAD + 4-methylbenzyl alcohol → H+ + NADH + 4-methylbenzaldehyde  (cytoplasm)
   Genes: AAD3 or AAD4 or AAD10 or AAD14 or YPL088W

3116. Putative aryl-alcohol dehydrogenase AAD3 (EC 1.1.1.-) (reversible)
   H+ + NADH + 4-methylbenzaldehyde → NAD + 4-methylbenzyl alcohol  (cytoplasm)
   Genes: AAD3 or AAD4 or AAD10 or AAD14 or YPL088W

3117. Benzyl alcohol:NAD+ oxidoreductase, EC 1.1.1.-
   NAD + benzyl alcohol → H+ + NADH + benzaldehyde  (cytoplasm)
   Genes: AAD3 or AAD4 or AAD10 or AAD14 or YPL088W

3118. Benzyl alcohol:NAD+ oxidoreductase (reversible), EC 1.1.1.-
   H+ + NADH + benzaldehyde → NAD + benzyl alcohol  (cytoplasm)
   Genes: AAD3 or AAD4 or AAD10 or AAD14 or YPL088W

3119. 4a-hydroxytetrahydrobiopterin hydro-lyase, EC 4.2.1.96
   4a-Hydroxytetrahydrobiopterin → H2O + Dihydrobiopterin  (mitochondrion)
   Genes: YHL018W

3120. 4a-hydroxytetrahydrobiopterin hydro-lyase (reversible), EC 4.2.1.96
   H2O + Dihydrobiopterin → 4a-Hydroxytetrahydrobiopterin  (mitochondrion)
   Genes: YHL018W

3121. 2-Deoxy-D-glucose 6-phosphate phosphohydrolase, EC 3.1.3.68
   H2O + 2-deoxy-D-glucose 6-phosphate → phosphate + 2-deoxy-D-glucose  (cytoplasm)
   Genes: DOG2 or DOG1

3122. 2-Deoxy-D-glucose 6-phosphate phosphohydrolase (reversible), EC 3.1.3.68
   phosphate + 2-deoxy-D-glucose → H2O + 2-deoxy-D-glucose 6-phosphate  (cytoplasm)
   Genes: DOG2 or DOG1

3123. Zinc transporter YKE4
   Zn(2+) [cytoplasm] → Zn(2+) [endoplasmic reticulum]
   Genes: YKE4